Organism: Manihot esculenta
Source: MapMan bin assignment (MapMan store resource 540)

Genes assigned to this bin (22):
- LOC110601823 (mini zinc finger protein 2)
- LOC110627732 (zinc-finger homeodomain protein 1)
- LOC110608451 (zinc-finger homeodomain protein 2)
- LOC110606433 (zinc-finger homeodomain protein 2)
- manes.14g077800
- LOC110609773 (zinc-finger homeodomain protein 2)
- LOC110618137 (zinc-finger homeodomain protein 2)
- LOC110617127 (mini zinc finger protein 1)
- LOC110602953 (zinc-finger homeodomain protein 10)
- LOC110605929 (zinc-finger homeodomain protein 5)
- LOC110614779 (zinc-finger homeodomain protein 11)
- LOC110609960 (mini zinc finger protein 2)
- LOC122721574 (zinc-finger homeodomain protein 3-like)
- LOC110601815 (zinc-finger homeodomain protein 10)
- LOC110603731 (zinc-finger homeodomain protein 11)
- LOC110615150 (zinc-finger homeodomain protein 5)
- LOC110618807 (zinc-finger homeodomain protein 4)
- LOC110605295 (zinc-finger homeodomain protein 6)
- LOC110604937 (zinc-finger homeodomain protein 14)
- LOC110625214 (zinc-finger homeodomain protein 4)
- LOC110621065 (zinc-finger homeodomain protein 4)
- LOC110629474 (zinc-finger homeodomain protein 2)

MapMan bin: RNA biosynthesis > transcriptional regulation > Homeobox  transcription factor superfamily > transcription factor (zf-HD)
Identifier: 15.5.3.12
Parent bin: RNA biosynthesis > transcriptional regulation > Homeobox  transcription factor superfamily
